Organism: Raphanus sativus
Source: PlantRegMap (part 1 of 2)
Method: promoter motif matches that lie in conserved elements or pass the FunTFBS conservation filter

Targets with a functional binding site (FunTFBS) (357):
Rsa1.0_00003.1_g00017.1, Rsa1.0_00005.1_g00058.1, Rsa1.0_00005.1_g00061.1, Rsa1.0_00006.1_g00063.1, Rsa1.0_00008.1_g00023.1, Rsa1.0_00009.1_g00021.1, Rsa1.0_00016.1_g00063.1, Rsa1.0_00016.1_g00095.1, Rsa1.0_00017.1_g00136.1, Rsa1.0_00019.1_g00070.1, Rsa1.0_00020.1_g00011.1, Rsa1.0_00021.1_g00023.1, Rsa1.0_00024.1_g00021.1, Rsa1.0_00024.1_g00022.1, Rsa1.0_00026.1_g00011.1, Rsa1.0_00028.1_g00019.1, Rsa1.0_00030.1_g00055.1, Rsa1.0_00032.1_g00006.1, Rsa1.0_00033.1_g00004.1, Rsa1.0_00033.1_g00007.1, Rsa1.0_00033.1_g00056.1, Rsa1.0_00037.1_g00015.1, Rsa1.0_00038.1_g00024.1, Rsa1.0_00038.1_g00025.1, Rsa1.0_00042.1_g00007.1,
Rsa1.0_00045.1_g00066.1, Rsa1.0_00047.1_g00018.1, Rsa1.0_00055.1_g00012.1, Rsa1.0_00056.1_g00009.1, Rsa1.0_00056.1_g00014.1, Rsa1.0_00056.1_g00069.1, Rsa1.0_00058.1_g00028.1, Rsa1.0_00066.1_g00011.1, Rsa1.0_00066.1_g00012.1, Rsa1.0_00066.1_g00035.1, Rsa1.0_00067.1_g00029.1, Rsa1.0_00071.1_g00025.1, Rsa1.0_00079.1_g00018.1, Rsa1.0_00079.1_g00032.1, Rsa1.0_00083.1_g00024.1, Rsa1.0_00087.1_g00026.1, Rsa1.0_00087.1_g00027.1, Rsa1.0_00087.1_g00095.1, Rsa1.0_00100.1_g00033.1, Rsa1.0_00101.1_g00034.1, Rsa1.0_00105.1_g00027.1, Rsa1.0_00107.1_g00004.1, Rsa1.0_00112.1_g00006.1, Rsa1.0_00113.1_g00024.1, Rsa1.0_00116.1_g00012.1,
Rsa1.0_00123.1_g00019.1, Rsa1.0_00127.1_g00020.1, Rsa1.0_00127.1_g00032.1, Rsa1.0_00128.1_g00053.1, Rsa1.0_00131.1_g00025.1, Rsa1.0_00131.1_g00056.1, Rsa1.0_00131.1_g00057.1, Rsa1.0_00149.1_g00013.1, Rsa1.0_00154.1_g00032.1, Rsa1.0_00159.1_g00025.1, Rsa1.0_00160.1_g00026.1, Rsa1.0_00163.1_g00018.1, Rsa1.0_00163.1_g00019.1, Rsa1.0_00170.1_g00016.1, Rsa1.0_00175.1_g00010.1, Rsa1.0_00176.1_g00025.1, Rsa1.0_00188.1_g00007.1, Rsa1.0_00192.1_g00023.1, Rsa1.0_00193.1_g00002.1, Rsa1.0_00196.1_g00008.1, Rsa1.0_00196.1_g00009.1, Rsa1.0_00201.1_g00039.1, Rsa1.0_00203.1_g00021.1, Rsa1.0_00204.1_g00015.1, Rsa1.0_00204.1_g00016.1,
Rsa1.0_00204.1_g00018.1, Rsa1.0_00208.1_g00008.1, Rsa1.0_00217.1_g00007.1, Rsa1.0_00228.1_g00004.1, Rsa1.0_00230.1_g00001.1, Rsa1.0_00230.1_g00012.1, Rsa1.0_00245.1_g00019.1, Rsa1.0_00263.1_g00018.1, Rsa1.0_00265.1_g00021.1, Rsa1.0_00265.1_g00024.1, Rsa1.0_00271.1_g00021.1, Rsa1.0_00273.1_g00020.1, Rsa1.0_00278.1_g00029.1, Rsa1.0_00278.1_g00030.1, Rsa1.0_00285.1_g00019.1, Rsa1.0_00288.1_g00005.1, Rsa1.0_00288.1_g00020.1, Rsa1.0_00288.1_g00021.1, Rsa1.0_00293.1_g00036.1, Rsa1.0_00294.1_g00019.1, Rsa1.0_00303.1_g00001.1, Rsa1.0_00313.1_g00003.1, Rsa1.0_00313.1_g00004.1, Rsa1.0_00320.1_g00006.1, Rsa1.0_00326.1_g00001.1,
Rsa1.0_00332.1_g00009.1, Rsa1.0_00333.1_g00018.1, Rsa1.0_00339.1_g00001.1, Rsa1.0_00339.1_g00002.1, Rsa1.0_00339.1_g00006.1, Rsa1.0_00339.1_g00007.1, Rsa1.0_00341.1_g00011.1, Rsa1.0_00341.1_g00057.1, Rsa1.0_00344.1_g00019.1, Rsa1.0_00347.1_g00018.1, Rsa1.0_00354.1_g00012.1, Rsa1.0_00363.1_g00011.1, Rsa1.0_00372.1_g00015.1, Rsa1.0_00375.1_g00007.1, Rsa1.0_00381.1_g00001.1, Rsa1.0_00381.1_g00002.1, Rsa1.0_00382.1_g00016.1, Rsa1.0_00397.1_g00013.1, Rsa1.0_00402.1_g00003.1, Rsa1.0_00402.1_g00004.1, Rsa1.0_00409.1_g00007.1, Rsa1.0_00424.1_g00012.1, Rsa1.0_00427.1_g00011.1, Rsa1.0_00439.1_g00013.1, Rsa1.0_00457.1_g00037.1,
Rsa1.0_00459.1_g00010.1, Rsa1.0_00468.1_g00001.1, Rsa1.0_00468.1_g00002.1, Rsa1.0_00476.1_g00024.1, Rsa1.0_00484.1_g00009.1, Rsa1.0_00487.1_g00010.1, Rsa1.0_00497.1_g00012.1, Rsa1.0_00513.1_g00011.1, Rsa1.0_00514.1_g00001.1, Rsa1.0_00523.1_g00001.1, Rsa1.0_00523.1_g00004.1, Rsa1.0_00523.1_g00005.1, Rsa1.0_00533.1_g00016.1, Rsa1.0_00544.1_g00003.1, Rsa1.0_00546.1_g00002.1, Rsa1.0_00546.1_g00003.1, Rsa1.0_00548.1_g00006.1, Rsa1.0_00552.1_g00020.1, Rsa1.0_00552.1_g00023.1, Rsa1.0_00568.1_g00016.1, Rsa1.0_00569.1_g00005.1, Rsa1.0_00575.1_g00011.1, Rsa1.0_00580.1_g00008.1, Rsa1.0_00580.1_g00017.1, Rsa1.0_00589.1_g00024.1,
Rsa1.0_00620.1_g00014.1, Rsa1.0_00632.1_g00026.1, Rsa1.0_00654.1_g00007.1, Rsa1.0_00654.1_g00013.1, Rsa1.0_00657.1_g00012.1, Rsa1.0_00657.1_g00013.1, Rsa1.0_00658.1_g00006.1, Rsa1.0_00663.1_g00010.1, Rsa1.0_00671.1_g00014.1, Rsa1.0_00677.1_g00005.1, Rsa1.0_00677.1_g00006.1, Rsa1.0_00681.1_g00009.1, Rsa1.0_00682.1_g00005.1, Rsa1.0_00682.1_g00006.1, Rsa1.0_00694.1_g00013.1, Rsa1.0_00694.1_g00014.1, Rsa1.0_00731.1_g00004.1, Rsa1.0_00737.1_g00011.1, Rsa1.0_00739.1_g00002.1, Rsa1.0_00749.1_g00001.1, Rsa1.0_00800.1_g00003.1, Rsa1.0_00825.1_g00004.1, Rsa1.0_00825.1_g00005.1, Rsa1.0_00828.1_g00002.1, Rsa1.0_00846.1_g00003.1,
Rsa1.0_00849.1_g00010.1, Rsa1.0_00856.1_g00003.1, Rsa1.0_00863.1_g00012.1, Rsa1.0_00884.1_g00004.1, Rsa1.0_00896.1_g00003.1, Rsa1.0_00896.1_g00007.1, Rsa1.0_00899.1_g00010.1, Rsa1.0_00899.1_g00011.1, Rsa1.0_00910.1_g00015.1, Rsa1.0_00915.1_g00030.1, Rsa1.0_00925.1_g00007.1, Rsa1.0_00931.1_g00004.1, Rsa1.0_00948.1_g00006.1, Rsa1.0_00948.1_g00007.1, Rsa1.0_00950.1_g00001.1, Rsa1.0_00951.1_g00011.1, Rsa1.0_00972.1_g00009.1, Rsa1.0_00978.1_g00005.1, Rsa1.0_00999.1_g00003.1, Rsa1.0_01008.1_g00002.1, Rsa1.0_01008.1_g00003.1, Rsa1.0_01023.1_g00001.1, Rsa1.0_01046.1_g00005.1, Rsa1.0_01081.1_g00002.1, Rsa1.0_01081.1_g00024.1,
Rsa1.0_01138.1_g00001.1, Rsa1.0_01206.1_g00004.1, Rsa1.0_01206.1_g00007.1, Rsa1.0_01211.1_g00005.1, Rsa1.0_01221.1_g00004.1, Rsa1.0_01221.1_g00005.1, Rsa1.0_01254.1_g00002.1, Rsa1.0_01255.1_g00004.1, Rsa1.0_01276.1_g00003.1, Rsa1.0_01308.1_g00008.1, Rsa1.0_01308.1_g00009.1, Rsa1.0_01322.1_g00007.1, Rsa1.0_01331.1_g00003.1, Rsa1.0_01354.1_g00007.1, Rsa1.0_01385.1_g00002.1, Rsa1.0_01388.1_g00004.1, Rsa1.0_01397.1_g00001.1, Rsa1.0_01419.1_g00007.1, Rsa1.0_01433.1_g00009.1, Rsa1.0_01485.1_g00002.1, Rsa1.0_01500.1_g00002.1, Rsa1.0_01521.1_g00015.1, Rsa1.0_01521.1_g00016.1, Rsa1.0_01536.1_g00006.1, Rsa1.0_01541.1_g00001.1,
Rsa1.0_01565.1_g00001.1, Rsa1.0_01573.1_g00001.1, Rsa1.0_01573.1_g00002.1, Rsa1.0_01573.1_g00003.1, Rsa1.0_01587.1_g00002.1, Rsa1.0_01588.1_g00009.1, Rsa1.0_01600.1_g00003.1, Rsa1.0_01639.1_g00004.1, Rsa1.0_01651.1_g00001.1, Rsa1.0_01651.1_g00007.1, Rsa1.0_01675.1_g00003.1, Rsa1.0_01677.1_g00001.1, Rsa1.0_01696.1_g00016.1, Rsa1.0_01719.1_g00001.1, Rsa1.0_01777.1_g00003.1, Rsa1.0_01777.1_g00004.1, Rsa1.0_01825.1_g00003.1, Rsa1.0_01829.1_g00005.1, Rsa1.0_01896.1_g00001.1, Rsa1.0_01925.1_g00005.1, Rsa1.0_01931.1_g00004.1, Rsa1.0_01943.1_g00003.1, Rsa1.0_01951.1_g00009.1, Rsa1.0_01968.1_g00001.1, Rsa1.0_02020.1_g00014.1,
Rsa1.0_02020.1_g00015.1, Rsa1.0_02034.1_g00005.1, Rsa1.0_02034.1_g00006.1, Rsa1.0_02036.1_g00003.1, Rsa1.0_02059.1_g00005.1, Rsa1.0_02071.1_g00004.1, Rsa1.0_02085.1_g00001.1, Rsa1.0_02128.1_g00007.1, Rsa1.0_02144.1_g00004.1, Rsa1.0_02170.1_g00008.1, Rsa1.0_02199.1_g00004.1, Rsa1.0_02209.1_g00005.1, Rsa1.0_02302.1_g00002.1, Rsa1.0_02303.1_g00005.1, Rsa1.0_02313.1_g00001.1, Rsa1.0_02327.1_g00003.1, Rsa1.0_02331.1_g00004.1, Rsa1.0_02343.1_g00001.1, Rsa1.0_02365.1_g00006.1, Rsa1.0_02369.1_g00003.1, Rsa1.0_02385.1_g00006.1, Rsa1.0_02407.1_g00004.1, Rsa1.0_02417.1_g00001.1, Rsa1.0_02428.1_g00002.1, Rsa1.0_02478.1_g00003.1,
Rsa1.0_02499.1_g00008.1, Rsa1.0_02499.1_g00009.1, Rsa1.0_02505.1_g00006.1, Rsa1.0_02505.1_g00007.1, Rsa1.0_02505.1_g00010.1, Rsa1.0_02543.1_g00004.1, Rsa1.0_02544.1_g00008.1, Rsa1.0_02573.1_g00003.1, Rsa1.0_02686.1_g00004.1, Rsa1.0_02861.1_g00007.1, Rsa1.0_02868.1_g00002.1, Rsa1.0_02916.1_g00003.1, Rsa1.0_02922.1_g00006.1, Rsa1.0_02923.1_g00005.1, Rsa1.0_02923.1_g00006.1, Rsa1.0_02931.1_g00004.1, Rsa1.0_03024.1_g00002.1, Rsa1.0_03034.1_g00005.1, Rsa1.0_03034.1_g00006.1, Rsa1.0_03105.1_g00002.1, Rsa1.0_03213.1_g00004.1, Rsa1.0_03307.1_g00004.1, Rsa1.0_03307.1_g00005.1, Rsa1.0_03337.1_g00004.1, Rsa1.0_03438.1_g00005.1,
Rsa1.0_03460.1_g00001.1, Rsa1.0_03469.1_g00003.1, Rsa1.0_03601.1_g00004.1, Rsa1.0_03664.1_g00003.1, Rsa1.0_03664.1_g00004.1, Rsa1.0_03668.1_g00005.1, Rsa1.0_03673.1_g00005.1, Rsa1.0_03701.1_g00001.1, Rsa1.0_03715.1_g00006.1, Rsa1.0_03794.1_g00002.1, Rsa1.0_03830.1_g00001.1, Rsa1.0_03992.1_g00004.1, Rsa1.0_04079.1_g00001.1, Rsa1.0_04126.1_g00006.1, Rsa1.0_04238.1_g00001.1, Rsa1.0_04248.1_g00004.1, Rsa1.0_04293.1_g00002.1, Rsa1.0_04310.1_g00003.1, Rsa1.0_04310.1_g00004.1, Rsa1.0_04505.1_g00001.1, Rsa1.0_04560.1_g00002.1, Rsa1.0_04563.1_g00004.1, Rsa1.0_04662.1_g00004.1, Rsa1.0_04716.1_g00004.1, Rsa1.0_04859.1_g00001.1,
Rsa1.0_04892.1_g00001.1, Rsa1.0_04934.1_g00002.1, Rsa1.0_04968.1_g00002.1, Rsa1.0_05043.1_g00002.1, Rsa1.0_05047.1_g00003.1, Rsa1.0_05070.1_g00001.1, Rsa1.0_05122.1_g00004.1, Rsa1.0_05181.1_g00002.1, Rsa1.0_05230.1_g00003.1, Rsa1.0_05354.1_g00005.1, Rsa1.0_05410.1_g00003.1, Rsa1.0_05418.1_g00001.1, Rsa1.0_05518.1_g00002.1, Rsa1.0_05605.1_g00004.1, Rsa1.0_05653.1_g00001.1, Rsa1.0_05676.1_g00002.1, Rsa1.0_05748.1_g00001.1, Rsa1.0_05748.1_g00002.1, Rsa1.0_05823.1_g00003.1, Rsa1.0_05823.1_g00004.1, Rsa1.0_06034.1_g00001.1, Rsa1.0_06271.1_g00001.1, Rsa1.0_06333.1_g00001.1, Rsa1.0_06370.1_g00001.1, Rsa1.0_06455.1_g00001.1,
Rsa1.0_06455.1_g00002.1, Rsa1.0_06488.1_g00005.1, Rsa1.0_06489.1_g00002.1, Rsa1.0_06690.1_g00001.1, Rsa1.0_06754.1_g00004.1, Rsa1.0_06797.1_g00001.1, Rsa1.0_06912.1_g00004.1

Targets with a motif in a conserved element (1193):
Rsa1.0_00001.1_g00022.1, Rsa1.0_00001.1_g00065.1, Rsa1.0_00002.1_g00056.1, Rsa1.0_00002.1_g00069.1, Rsa1.0_00005.1_g00015.1, Rsa1.0_00005.1_g00022.1, Rsa1.0_00005.1_g00023.1, Rsa1.0_00006.1_g00001.1, Rsa1.0_00006.1_g00043.1, Rsa1.0_00006.1_g00054.1, Rsa1.0_00006.1_g00062.1, Rsa1.0_00008.1_g00077.1, Rsa1.0_00009.1_g00015.1, Rsa1.0_00009.1_g00016.1, Rsa1.0_00009.1_g00046.1, Rsa1.0_00009.1_g00047.1, Rsa1.0_00010.1_g00004.1, Rsa1.0_00012.1_g00035.1, Rsa1.0_00015.1_g00056.1, Rsa1.0_00015.1_g00074.1, Rsa1.0_00016.1_g00025.1, Rsa1.0_00016.1_g00039.1, Rsa1.0_00016.1_g00040.1, Rsa1.0_00016.1_g00060.1, Rsa1.0_00016.1_g00061.1,
Rsa1.0_00016.1_g00077.1, Rsa1.0_00016.1_g00110.1, Rsa1.0_00017.1_g00021.1, Rsa1.0_00017.1_g00023.1, Rsa1.0_00017.1_g00036.1, Rsa1.0_00017.1_g00049.1, Rsa1.0_00017.1_g00084.1, Rsa1.0_00017.1_g00116.1, Rsa1.0_00017.1_g00132.1, Rsa1.0_00017.1_g00138.1, Rsa1.0_00018.1_g00034.1, Rsa1.0_00018.1_g00061.1, Rsa1.0_00019.1_g00009.1, Rsa1.0_00019.1_g00014.1, Rsa1.0_00019.1_g00027.1, Rsa1.0_00019.1_g00066.1, Rsa1.0_00020.1_g00012.1, Rsa1.0_00020.1_g00018.1, Rsa1.0_00020.1_g00048.1, Rsa1.0_00021.1_g00012.1, Rsa1.0_00024.1_g00023.1, Rsa1.0_00025.1_g00003.1, Rsa1.0_00025.1_g00004.1, Rsa1.0_00025.1_g00009.1, Rsa1.0_00025.1_g00030.1,
Rsa1.0_00025.1_g00048.1, Rsa1.0_00026.1_g00024.1, Rsa1.0_00026.1_g00052.1, Rsa1.0_00027.1_g00024.1, Rsa1.0_00027.1_g00029.1, Rsa1.0_00027.1_g00030.1, Rsa1.0_00027.1_g00057.1, Rsa1.0_00029.1_g00007.1, Rsa1.0_00029.1_g00035.1, Rsa1.0_00030.1_g00014.1, Rsa1.0_00030.1_g00031.1, Rsa1.0_00030.1_g00043.1, Rsa1.0_00030.1_g00050.1, Rsa1.0_00031.1_g00014.1, Rsa1.0_00031.1_g00019.1, Rsa1.0_00031.1_g00022.1, Rsa1.0_00031.1_g00041.1, Rsa1.0_00033.1_g00008.1, Rsa1.0_00033.1_g00036.1, Rsa1.0_00033.1_g00038.1, Rsa1.0_00034.1_g00014.1, Rsa1.0_00035.1_g00002.1, Rsa1.0_00035.1_g00008.1, Rsa1.0_00036.1_g00037.1, Rsa1.0_00037.1_g00020.1,
Rsa1.0_00037.1_g00024.1, Rsa1.0_00037.1_g00032.1, Rsa1.0_00038.1_g00033.1, Rsa1.0_00038.1_g00034.1, Rsa1.0_00040.1_g00019.1, Rsa1.0_00040.1_g00020.1, Rsa1.0_00042.1_g00031.1, Rsa1.0_00043.1_g00004.1, Rsa1.0_00043.1_g00005.1, Rsa1.0_00044.1_g00018.1, Rsa1.0_00047.1_g00003.1, Rsa1.0_00047.1_g00023.1, Rsa1.0_00047.1_g00024.1, Rsa1.0_00047.1_g00027.1, Rsa1.0_00047.1_g00032.1, Rsa1.0_00048.1_g00031.1, Rsa1.0_00049.1_g00017.1, Rsa1.0_00050.1_g00007.1, Rsa1.0_00052.1_g00017.1, Rsa1.0_00053.1_g00003.1, Rsa1.0_00055.1_g00006.1, Rsa1.0_00055.1_g00007.1, Rsa1.0_00055.1_g00011.1, Rsa1.0_00055.1_g00030.1, Rsa1.0_00055.1_g00031.1,
Rsa1.0_00055.1_g00033.1, Rsa1.0_00055.1_g00034.1, Rsa1.0_00055.1_g00067.1, Rsa1.0_00056.1_g00022.1, Rsa1.0_00056.1_g00023.1, Rsa1.0_00056.1_g00066.1, Rsa1.0_00057.1_g00001.1, Rsa1.0_00058.1_g00019.1, Rsa1.0_00058.1_g00023.1, Rsa1.0_00059.1_g00006.1, Rsa1.0_00061.1_g00008.1, Rsa1.0_00064.1_g00052.1, Rsa1.0_00065.1_g00011.1, Rsa1.0_00065.1_g00028.1, Rsa1.0_00065.1_g00033.1, Rsa1.0_00065.1_g00034.1, Rsa1.0_00065.1_g00057.1, Rsa1.0_00066.1_g00017.1, Rsa1.0_00067.1_g00017.1, Rsa1.0_00067.1_g00052.1, Rsa1.0_00067.1_g00069.1, Rsa1.0_00069.1_g00028.1, Rsa1.0_00069.1_g00040.1, Rsa1.0_00069.1_g00041.1, Rsa1.0_00070.1_g00021.1,
Rsa1.0_00071.1_g00021.1, Rsa1.0_00071.1_g00028.1, Rsa1.0_00073.1_g00010.1, Rsa1.0_00073.1_g00014.1, Rsa1.0_00073.1_g00015.1, Rsa1.0_00073.1_g00020.1, Rsa1.0_00077.1_g00011.1, Rsa1.0_00077.1_g00012.1, Rsa1.0_00077.1_g00015.1, Rsa1.0_00078.1_g00008.1, Rsa1.0_00078.1_g00014.1, Rsa1.0_00078.1_g00034.1, Rsa1.0_00078.1_g00035.1, Rsa1.0_00079.1_g00035.1, Rsa1.0_00082.1_g00001.1, Rsa1.0_00084.1_g00006.1, Rsa1.0_00085.1_g00004.1, Rsa1.0_00085.1_g00009.1, Rsa1.0_00086.1_g00004.1, Rsa1.0_00086.1_g00006.1, Rsa1.0_00087.1_g00004.1, Rsa1.0_00087.1_g00025.1, Rsa1.0_00087.1_g00060.1, Rsa1.0_00087.1_g00068.1, Rsa1.0_00087.1_g00069.1,
Rsa1.0_00087.1_g00093.1, Rsa1.0_00087.1_g00104.1, Rsa1.0_00087.1_g00106.1, Rsa1.0_00087.1_g00107.1, Rsa1.0_00087.1_g00112.1, Rsa1.0_00088.1_g00026.1, Rsa1.0_00088.1_g00030.1, Rsa1.0_00088.1_g00035.1, Rsa1.0_00089.1_g00004.1, Rsa1.0_00089.1_g00008.1, Rsa1.0_00092.1_g00008.1, Rsa1.0_00092.1_g00034.1, Rsa1.0_00092.1_g00035.1, Rsa1.0_00092.1_g00064.1, Rsa1.0_00093.1_g00041.1, Rsa1.0_00095.1_g00008.1, Rsa1.0_00095.1_g00014.1, Rsa1.0_00096.1_g00028.1, Rsa1.0_00096.1_g00034.1, Rsa1.0_00096.1_g00035.1, Rsa1.0_00097.1_g00021.1, Rsa1.0_00097.1_g00028.1, Rsa1.0_00100.1_g00019.1, Rsa1.0_00100.1_g00034.1, Rsa1.0_00101.1_g00036.1,
Rsa1.0_00101.1_g00050.1, Rsa1.0_00104.1_g00017.1, Rsa1.0_00104.1_g00036.1, Rsa1.0_00107.1_g00031.1, Rsa1.0_00107.1_g00032.1, Rsa1.0_00107.1_g00054.1, Rsa1.0_00107.1_g00059.1, Rsa1.0_00107.1_g00060.1, Rsa1.0_00108.1_g00052.1, Rsa1.0_00108.1_g00077.1, Rsa1.0_00108.1_g00078.1, Rsa1.0_00111.1_g00026.1, Rsa1.0_00112.1_g00032.1, Rsa1.0_00113.1_g00013.1, Rsa1.0_00115.1_g00010.1, Rsa1.0_00115.1_g00021.1, Rsa1.0_00116.1_g00003.1, Rsa1.0_00116.1_g00031.1, Rsa1.0_00116.1_g00036.1, Rsa1.0_00116.1_g00037.1, Rsa1.0_00117.1_g00008.1, Rsa1.0_00119.1_g00004.1, Rsa1.0_00119.1_g00023.1, Rsa1.0_00119.1_g00055.1, Rsa1.0_00121.1_g00019.1,
Rsa1.0_00121.1_g00021.1, Rsa1.0_00121.1_g00027.1, Rsa1.0_00122.1_g00010.1, Rsa1.0_00123.1_g00042.1, Rsa1.0_00123.1_g00052.1, Rsa1.0_00123.1_g00056.1, Rsa1.0_00123.1_g00057.1, Rsa1.0_00123.1_g00058.1, Rsa1.0_00124.1_g00003.1, Rsa1.0_00124.1_g00004.1, Rsa1.0_00124.1_g00009.1, Rsa1.0_00127.1_g00012.1, Rsa1.0_00127.1_g00016.1, Rsa1.0_00127.1_g00033.1, Rsa1.0_00128.1_g00007.1, Rsa1.0_00128.1_g00010.1, Rsa1.0_00128.1_g00011.1, Rsa1.0_00130.1_g00003.1, Rsa1.0_00131.1_g00045.1, Rsa1.0_00131.1_g00051.1, Rsa1.0_00136.1_g00002.1, Rsa1.0_00136.1_g00018.1, Rsa1.0_00137.1_g00017.1, Rsa1.0_00142.1_g00020.1, Rsa1.0_00142.1_g00021.1,
Rsa1.0_00143.1_g00006.1, Rsa1.0_00144.1_g00002.1, Rsa1.0_00145.1_g00007.1, Rsa1.0_00147.1_g00018.1, Rsa1.0_00152.1_g00021.1, Rsa1.0_00154.1_g00017.1, Rsa1.0_00158.1_g00002.1, Rsa1.0_00158.1_g00017.1, Rsa1.0_00160.1_g00029.1, Rsa1.0_00161.1_g00010.1, Rsa1.0_00161.1_g00022.1, Rsa1.0_00163.1_g00013.1, Rsa1.0_00165.1_g00006.1, Rsa1.0_00165.1_g00007.1, Rsa1.0_00165.1_g00011.1, Rsa1.0_00167.1_g00016.1, Rsa1.0_00168.1_g00008.1, Rsa1.0_00171.1_g00009.1, Rsa1.0_00171.1_g00010.1, Rsa1.0_00172.1_g00011.1, Rsa1.0_00172.1_g00013.1, Rsa1.0_00175.1_g00026.1, Rsa1.0_00176.1_g00027.1, Rsa1.0_00178.1_g00003.1, Rsa1.0_00178.1_g00007.1,
Rsa1.0_00178.1_g00009.1, Rsa1.0_00178.1_g00011.1, Rsa1.0_00178.1_g00012.1, Rsa1.0_00179.1_g00011.1, Rsa1.0_00179.1_g00012.1, Rsa1.0_00181.1_g00010.1, Rsa1.0_00182.1_g00024.1, Rsa1.0_00185.1_g00019.1, Rsa1.0_00185.1_g00020.1, Rsa1.0_00186.1_g00002.1, Rsa1.0_00186.1_g00003.1, Rsa1.0_00187.1_g00013.1, Rsa1.0_00190.1_g00023.1, Rsa1.0_00190.1_g00045.1, Rsa1.0_00191.1_g00023.1, Rsa1.0_00191.1_g00042.1, Rsa1.0_00192.1_g00041.1, Rsa1.0_00193.1_g00006.1, Rsa1.0_00194.1_g00003.1, Rsa1.0_00194.1_g00008.1, Rsa1.0_00194.1_g00014.1, Rsa1.0_00194.1_g00023.1, Rsa1.0_00197.1_g00024.1, Rsa1.0_00198.1_g00027.1, Rsa1.0_00198.1_g00028.1,
Rsa1.0_00198.1_g00031.1, Rsa1.0_00198.1_g00038.1, Rsa1.0_00198.1_g00039.1, Rsa1.0_00201.1_g00009.1, Rsa1.0_00201.1_g00036.1, Rsa1.0_00204.1_g00013.1, Rsa1.0_00207.1_g00010.1, Rsa1.0_00210.1_g00006.1, Rsa1.0_00211.1_g00039.1, Rsa1.0_00214.1_g00008.1, Rsa1.0_00214.1_g00009.1, Rsa1.0_00215.1_g00009.1, Rsa1.0_00216.1_g00005.1, Rsa1.0_00217.1_g00011.1, Rsa1.0_00217.1_g00012.1, Rsa1.0_00218.1_g00025.1, Rsa1.0_00218.1_g00031.1, Rsa1.0_00218.1_g00033.1, Rsa1.0_00218.1_g00034.1, Rsa1.0_00221.1_g00009.1, Rsa1.0_00223.1_g00015.1, Rsa1.0_00226.1_g00009.1, Rsa1.0_00228.1_g00007.1, Rsa1.0_00231.1_g00015.1, Rsa1.0_00233.1_g00015.1,
Rsa1.0_00235.1_g00020.1, Rsa1.0_00237.1_g00002.1, Rsa1.0_00237.1_g00012.1, Rsa1.0_00241.1_g00015.1, Rsa1.0_00246.1_g00004.1, Rsa1.0_00246.1_g00020.1, Rsa1.0_00246.1_g00023.1, Rsa1.0_00247.1_g00013.1, Rsa1.0_00251.1_g00014.1, Rsa1.0_00251.1_g00047.1, Rsa1.0_00253.1_g00026.1, Rsa1.0_00258.1_g00007.1, Rsa1.0_00263.1_g00020.1, Rsa1.0_00269.1_g00031.1, Rsa1.0_00269.1_g00044.1, Rsa1.0_00272.1_g00018.1, Rsa1.0_00273.1_g00007.1, Rsa1.0_00273.1_g00009.1, Rsa1.0_00273.1_g00036.1, Rsa1.0_00280.1_g00005.1, Rsa1.0_00280.1_g00027.1, Rsa1.0_00281.1_g00017.1, Rsa1.0_00283.1_g00005.1, Rsa1.0_00284.1_g00004.1, Rsa1.0_00284.1_g00015.1,
Rsa1.0_00288.1_g00015.1, Rsa1.0_00291.1_g00013.1, Rsa1.0_00294.1_g00017.1, Rsa1.0_00295.1_g00005.1, Rsa1.0_00300.1_g00005.1, Rsa1.0_00300.1_g00006.1, Rsa1.0_00301.1_g00023.1, Rsa1.0_00301.1_g00056.1, Rsa1.0_00305.1_g00004.1, Rsa1.0_00305.1_g00005.1, Rsa1.0_00312.1_g00008.1, Rsa1.0_00320.1_g00017.1, Rsa1.0_00321.1_g00013.1, Rsa1.0_00321.1_g00014.1, Rsa1.0_00321.1_g00019.1, Rsa1.0_00324.1_g00020.1, Rsa1.0_00327.1_g00021.1, Rsa1.0_00327.1_g00022.1, Rsa1.0_00329.1_g00037.1, Rsa1.0_00332.1_g00012.1, Rsa1.0_00335.1_g00023.1, Rsa1.0_00336.1_g00018.1, Rsa1.0_00341.1_g00026.1, Rsa1.0_00341.1_g00048.1, Rsa1.0_00342.1_g00002.1,
Rsa1.0_00345.1_g00003.1, Rsa1.0_00350.1_g00014.1, Rsa1.0_00351.1_g00025.1, Rsa1.0_00354.1_g00005.1, Rsa1.0_00354.1_g00011.1, Rsa1.0_00356.1_g00014.1, Rsa1.0_00359.1_g00003.1, Rsa1.0_00359.1_g00016.1, Rsa1.0_00363.1_g00002.1, Rsa1.0_00365.1_g00015.1, Rsa1.0_00373.1_g00017.1, Rsa1.0_00376.1_g00014.1, Rsa1.0_00378.1_g00013.1, Rsa1.0_00380.1_g00002.1, Rsa1.0_00380.1_g00021.1, Rsa1.0_00382.1_g00030.1, Rsa1.0_00383.1_g00013.1, Rsa1.0_00383.1_g00020.1, Rsa1.0_00383.1_g00035.1, Rsa1.0_00383.1_g00038.1, Rsa1.0_00385.1_g00004.1, Rsa1.0_00385.1_g00005.1, Rsa1.0_00386.1_g00001.1, Rsa1.0_00387.1_g00002.1, Rsa1.0_00387.1_g00004.1,
Rsa1.0_00387.1_g00019.1, Rsa1.0_00389.1_g00018.1, Rsa1.0_00394.1_g00026.1, Rsa1.0_00397.1_g00008.1, Rsa1.0_00401.1_g00003.1, Rsa1.0_00401.1_g00011.1, Rsa1.0_00402.1_g00012.1, Rsa1.0_00409.1_g00019.1, Rsa1.0_00414.1_g00025.1, Rsa1.0_00415.1_g00012.1, Rsa1.0_00416.1_g00020.1, Rsa1.0_00416.1_g00021.1, Rsa1.0_00417.1_g00015.1, Rsa1.0_00422.1_g00008.1, Rsa1.0_00424.1_g00011.1, Rsa1.0_00425.1_g00008.1, Rsa1.0_00426.1_g00014.1, Rsa1.0_00427.1_g00003.1, Rsa1.0_00427.1_g00004.1, Rsa1.0_00427.1_g00009.1, Rsa1.0_00436.1_g00001.1, Rsa1.0_00436.1_g00005.1, Rsa1.0_00437.1_g00003.1, Rsa1.0_00451.1_g00020.1, Rsa1.0_00451.1_g00031.1,
Rsa1.0_00451.1_g00034.1, Rsa1.0_00453.1_g00013.1, Rsa1.0_00457.1_g00036.1, Rsa1.0_00457.1_g00038.1, Rsa1.0_00458.1_g00004.1, Rsa1.0_00458.1_g00012.1, Rsa1.0_00460.1_g00007.1, Rsa1.0_00460.1_g00023.1, Rsa1.0_00464.1_g00012.1, Rsa1.0_00466.1_g00006.1, Rsa1.0_00466.1_g00011.1, Rsa1.0_00469.1_g00010.1, Rsa1.0_00473.1_g00023.1, Rsa1.0_00476.1_g00035.1, Rsa1.0_00480.1_g00022.1, Rsa1.0_00481.1_g00010.1, Rsa1.0_00483.1_g00009.1, Rsa1.0_00484.1_g00008.1, Rsa1.0_00484.1_g00017.1, Rsa1.0_00485.1_g00012.1, Rsa1.0_00496.1_g00003.1, Rsa1.0_00496.1_g00005.1, Rsa1.0_00496.1_g00006.1, Rsa1.0_00497.1_g00020.1, Rsa1.0_00500.1_g00017.1

Regulon: Rsa1.0_00098.1_g00023.1 targets
